One subsystem of EMBL GEMs Suttonella ornithocola CCUG 49457, a genome-scale metabolic model of Suttonella ornithocola CCUG 49457: 67 reactions and 3 genes.
The model file names no subsystems; reactions are grouped by the subsystem or pathway that their identifiers have in BiGG, VMH, KEGG or MetaCyc, so a group may be only a fragment of its pathway.

1. 23cAMP transport via diffusion (extracellular to periplasm)
   2',3'-Cyclic AMP [extracellular space] ⇌ 2',3'-Cyclic AMP [periplasm]

2. 23cCMP transport via diffusion (extracellular to periplasm)
   2',3'-Cyclic CMP [extracellular space] ⇌ 2',3'-Cyclic CMP [periplasm]

3. 23cGMP transport via diffusion (extracellular to periplasm)
   2',3'-Cyclic GMP [extracellular space] ⇌ 2',3'-Cyclic GMP [periplasm]

4. 23cUMP transport via diffusion (extracellular to periplasm)
   2',3'-Cyclic UMP [extracellular space] ⇌ 2',3'-Cyclic UMP [periplasm]

5. 3 hydroxyphenylacetic acid transport via diffusion extracellular to periplasm
   3 Hydroxyphenylacetic acid [extracellular space] ⇌ 3 Hydroxyphenylacetic acid [periplasm]
   Genes: WP_084601460.1

6. Acetate transport via diffusion (extracellular to periplasm)
   Acetate [extracellular space] ⇌ Acetate [periplasm]
   Genes: WP_072575987.1

7. L-ascorbate transport via diffusion (extracellular to periplasm)
   L-Ascorbate [extracellular space] ⇌ L-Ascorbate [periplasm]

8. L-aspartate transport via diffusion (extracellular to periplasm)
   L-Aspartate [extracellular space] ⇌ L-Aspartate [periplasm]

9. Butyrate transport via diffusion (extracellular to periplasm)
   Butyrate (n-C4:0) [extracellular space] ⇌ Butyrate (n-C4:0) [periplasm]
   Genes: WP_072575987.1

10. Calcium (Ca+2) transport via diffusion (extracellular to periplasm), EC 3.6.3.8
   Calcium [extracellular space] ⇌ Calcium [periplasm]
   Genes: WP_072575987.1

11. Cadmium (Cd+2) transport via diffusion (extracellular to periplasm)
   Cadmium [extracellular space] ⇌ Cadmium [periplasm]
   Genes: WP_072575987.1

12. Choline transport via diffusion (extracellular to periplasm)
   Choline [extracellular space] ⇌ Choline [periplasm]

13. Cellobiose transport transport via diffusion extracellular to periplasm
   Cellobiose [extracellular space] ⇌ Cellobiose [periplasm]
   Genes: WP_084601460.1

14. Cellobiose transport via permease
   Cellobiose [periplasm] → Cellobiose [cytosol]

15. Chloride (Cl-1) transport via diffusion (extracellular to periplasm)
   Chloride [extracellular space] ⇌ Chloride [periplasm]
   Genes: WP_072575987.1

16. CO2 transport via diffusion (extracellular to periplasm)
   CO2 [extracellular space] ⇌ CO2 [periplasm]
   Genes: WP_072575987.1

17. Cobalt (Co+2) transport via diffusion (extracellular to periplasm)
   Co2+ [extracellular space] ⇌ Co2+ [periplasm]
   Genes: WP_072575987.1

18. Copper (Cu+2) transport via diffusion (extracellular to periplasm)
   Cu2+ [extracellular space] ⇌ Cu2+ [periplasm]
   Genes: WP_072575987.1

19. Decanoate transport via diffusion (extracellular to periplasm)
   Decanoate (n-C10:0) [extracellular space] ⇌ Decanoate (n-C10:0) [periplasm]

20. Ethanol transport via diffusion (extracellular to periplasm)
   Ethanol [extracellular space] ⇌ Ethanol [periplasm]
   Genes: WP_072575987.1

21. Iron (II) transport via diffusion (extracellular to periplasm)
   Fe2+ [extracellular space] ⇌ Fe2+ [periplasm]
   Genes: WP_072575987.1

22. Iron (III) transport via diffusion (extracellular to periplasm)
   Fe3+ [extracellular space] ⇌ Fe3+ [periplasm]
   Genes: WP_072575987.1

23. Formate transport via diffusion (extracellular to periplasm)
   Formate [extracellular space] ⇌ Formate [periplasm]
   Genes: WP_072575987.1

24. D-fructose transport via diffusion (extracellular to periplasm)
   D-Fructose [extracellular space] ⇌ D-Fructose [periplasm]

25. Glycero-3-phosphoethanolamine transport via diffusion (extracellular to periplasm)
   Sn-Glycero-3-phosphoethanolamine [extracellular space] ⇌ Sn-Glycero-3-phosphoethanolamine [periplasm]

26. D-galacturonate transport via diffusion (extracellular to periplasm)
   D-Galacturonate [extracellular space] ⇌ D-Galacturonate [periplasm]
   Genes: WP_072575987.1

27. Glucose transport via diffusion (extracellular to periplasm)
   D-Glucose [extracellular space] ⇌ D-Glucose [periplasm]

28. D-glucuronat transport via diffusion (extracellular to periplasm)
   D-Glucuronate [extracellular space] ⇌ D-Glucuronate [periplasm]
   Genes: WP_072575987.1

29. L-glutamine transport via diffusion (extracellular to periplasm)
   L-Glutamine [extracellular space] ⇌ L-Glutamine [periplasm]

30. Glycerol transport via diffusion (extracellular to periplasm)
   Glycerol [extracellular space] ⇌ Glycerol [periplasm]
   Genes: WP_072575987.1

31. Glycine transport via diffusion (extracellular to periplasm)
   Glycine [extracellular space] ⇌ Glycine [periplasm]

32. H2O transport via diffusion (extracellular to periplasm)
   H2O [extracellular space] ⇌ H2O [periplasm]
   Genes: WP_072575987.1 or WP_072577172.1 (can also be spontaneous)

33. Hydrogen transport via diffusion (extracellular to periplasm)
   H2 [extracellular space] ⇌ H2 [periplasm]
   Genes: WP_072575987.1

34. Mercury (Hg+2) transport via diffusion (extracellular to periplasm)
   Hg2+ [extracellular space] ⇌ Hg2+ [periplasm]

35. Proton transport via diffusion (extracellular to periplasm)
   H+ [extracellular space] ⇌ H+ [periplasm]
   Genes: WP_072575987.1

36. Hexanoate transport via diffusion (extracellular to periplasm)
   Hexanoate (n-C6:0) [extracellular space] ⇌ Hexanoate (n-C6:0) [periplasm]

37. Hypoxanthine transport via diffusion (extracellular to periplasm)
   Hypoxanthine [extracellular space] ⇌ Hypoxanthine [periplasm]
   Genes: WP_072575987.1

38. L-isoleucine transport via diffusion (extracellular to periplasm)
   L-Isoleucine [extracellular space] ⇌ L-Isoleucine [periplasm]
   Genes: WP_072575987.1

39. Potassium transport via diffusion (extracellular to periplasm)
   Potassium [extracellular space] ⇌ Potassium [periplasm]
   Genes: WP_072575987.1

40. L-leucine transport via diffusion (extracellular to periplasm)
   L-Leucine [extracellular space] ⇌ L-Leucine [periplasm]
   Genes: WP_072575987.1

41. L-lysine transport via diffusion (extracellular to periplasm)
   L-Lysine [extracellular space] ⇌ L-Lysine [periplasm]
   Genes: WP_072575987.1

42. Melibiose transport via diffusion (extracellular to periplasm)
   Melibiose [extracellular space] ⇌ Melibiose [periplasm]

43. Methanol transport via diffusion (extracellular to periplasm)
   Methanol [extracellular space] ⇌ Methanol [periplasm]
   Genes: WP_072575987.1

44. L-methionine transport via diffusion (extracellular to periplasm)
   L-Methionine [extracellular space] ⇌ L-Methionine [periplasm]

45. Magnesium (Mg+2) transport via diffusion (extracellular to periplasm)
   Magnesium [extracellular space] ⇌ Magnesium [periplasm]
   Genes: WP_072575987.1

46. Manganese (Mn+2) transport via diffusion (extracellular to periplasm)
   Mn2+ [extracellular space] ⇌ Mn2+ [periplasm]
   Genes: WP_072575987.1

47. Nitrious oxide transport via diffusion (extracellular to periplasm)
   Nitrous oxide [extracellular space] ⇌ Nitrous oxide [periplasm]

48. Sodium transport via diffusion (extracellular to periplasm)
   Sodium [extracellular space] ⇌ Sodium [periplasm]
   Genes: WP_072575987.1

49. Ammonia transport via diffusion (extracellular to periplasm)
   Ammonium [extracellular space] ⇌ Ammonium [periplasm]
   Genes: WP_072575987.1 (can also be spontaneous)

50. Nickel transport via diffusion (extracellular to periplasm)
   Nickel [extracellular space] ⇌ Nickel [periplasm]
   Genes: WP_072575987.1

51. Nitrite transport via diffusion (extracellular to periplasm)
   Nitrite [extracellular space] ⇌ Nitrite [periplasm]
   Genes: WP_072575987.1

52. Nitrate transport via diffusion (extracellular to periplasm)
   Nitrate [extracellular space] ⇌ Nitrate [periplasm]
   Genes: WP_072575987.1

53. Nitric oxide transport via diffusion (extracellular to periplasm)
   Nitric oxide [extracellular space] ⇌ Nitric oxide [periplasm]

54. Octanoate transport via diffusion (extracellular to periplasm)
   Octanoate (n-C8:0) [extracellular space] ⇌ Octanoate (n-C8:0) [periplasm]

55. Phosphate transport via diffusion (extracellular to periplasm)
   Phosphate [extracellular space] ⇌ Phosphate [periplasm]
   Genes: WP_072575987.1

56. Propionate transport via diffusion
   Propionate (n-C3:0) [extracellular space] ⇌ Propionate (n-C3:0) [periplasm]
   Genes: WP_072575987.1

57. L-Prolinylglycine transport via diffusion (extracellular to periplasm)
   L-Prolinylglycine [extracellular space] ⇌ L-Prolinylglycine [periplasm]

58. Phospho-L-serine transport via diffusion (extracellular to periplasm)
   O-Phospho-L-serine [extracellular space] ⇌ O-Phospho-L-serine [periplasm]

59. Putrescine transport via diffusion (extracellular to periplasm)
   Putrescine [extracellular space] ⇌ Putrescine [periplasm]

60. Pyruvate transport via diffusion (extracellular to periplasm)
   Pyruvate [extracellular space] ⇌ Pyruvate [periplasm]
   Genes: WP_072575987.1

61. Ribose 5-phosphate transport via diffusion (extracellular to periplasm)
   Alpha-D-Ribose 5-phosphate [extracellular space] ⇌ Alpha-D-Ribose 5-phosphate [periplasm]

62. Sulfate transport via diffusion (extracellular to periplasm)
   Sulfate [extracellular space] ⇌ Sulfate [periplasm]
   Genes: WP_072575987.1

63. Phospho-L-threonine transport via diffusion (extracellular to periplasm)
   L-Threonine O-3-phosphate [extracellular space] ⇌ L-Threonine O-3-phosphate [periplasm]

64. L-tryptophan transport via diffusion (extracellular to periplasm)
   L-Tryptophan [extracellular space] ⇌ L-Tryptophan [periplasm]

65. UMP transport via diffusion (extracellular to periplasm)
   UMP [extracellular space] ⇌ UMP [periplasm]

66. L-valine transport via diffusion (extracellular to periplasm)
   L-Valine [extracellular space] ⇌ L-Valine [periplasm]
   Genes: WP_072575987.1

67. Zinc (Zn+2) transport via diffusion (extracellular to periplasm)
   Zinc [extracellular space] ⇌ Zinc [periplasm]
   Genes: WP_072575987.1

Genes: WP_084601460.1, WP_072575987.1, WP_072577172.1

Subsystem: Transport, Outer Membrane Porin